A KEGG organism pathway
Organism: Erysipelothrix piscisicarius (Prokaryotes > Bacteria > other Bacillota > Erysipelothrix)
Genes are placed on KEGG's reference pathway by orthology. The organism may not use every step.

Reactions
* Acetoacetyl-CoA => Acetyl-CoA. 2 Acetyl-CoA <=> CoA + Acetoacetyl-CoA (R00238, EC 2.3.1.9). Catalysed by acetyl-CoA C-acetyltransferase: EEI45_01990.
* Enzyme N6-(dihydrolipoyl)lysine => Enzyme N6-(lipoyl)lysine. Enzyme N6-(dihydrolipoyl)lysine + NAD+ <=> Enzyme N6-(lipoyl)lysine + NADH + H+ (R07618, EC 1.8.1.4). Catalysed by dihydrolipoyl dehydrogenase: lpdA (EEI45_07720).
* 4-Trimethylammoniobutanal => 4-Trimethylammoniobutanoate. 4-Trimethylammoniobutanal + NAD+ + H2O <=> 4-Trimethylammoniobutanoate + NADH + H+ (R03283, EC 1.2.1.3). Catalysed by aldehyde dehydrogenase (NAD+): EEI45_01865.

Name of this pathway: Lysine degradation - Erysipelothrix piscisicarius
KEGG pathway eri00310
Class: Metabolism > Amino acid metabolism
